Pathway: Vitamin B6 metabolism - Cornus florida (flowering dogwood)
KEGG pathway cflo00750
Organism: Cornus florida (flowering dogwood) (Eukaryotes > Plants > Eudicots > Dogwood family)
Genes are placed on KEGG's reference pathway by orthology. The organism may not use every step.
Only part of this genome's gene assignments is listed here.
Class: Metabolism > Metabolism of cofactors and vitamins

[Reactions]
2-Oxo-3-hydroxy-4-phosphobutanoate <=> O-Phospho-4-hydroxy-L-threonine. O-Phospho-4-hydroxy-L-threonine + 2-Oxoglutarate <=> 2-Oxo-3-hydroxy-4-phosphobutanoate + L-Glutamate (R05085, EC 2.6.1.52). Catalysed by phosphoserine aminotransferase: 132281629.
D-Ribose 5-phosphate + D-Glyceraldehyde 3-phosphate + L-Glutamine => Pyridoxal phosphate. D-Ribose 5-phosphate + D-Glyceraldehyde 3-phosphate + L-Glutamine <=> Pyridoxal phosphate + L-Glutamate + 3 H2O + Orthophosphate (R10089, EC 4.3.3.6). Catalysed by pyridoxal 5'-phosphate synthase pdxT subunit: 132306979.
Pyridoxine <=> Pyridoxal. Pyridoxine + NADP+ <=> Pyridoxal + NADPH + H+ (R01708, EC 1.1.1.65). Catalysed by pyridoxine 4-dehydrogenase: 132271565.
